Phospholipid biosynthesis in Thermodesulfatator indicus DSM 15286

Genome GCF_000217795.1 (Thermodesulfobacteriota); 6 of 8 orthologous groups present.

- PlsC, 1-acyl-sn-glycerol-3-phosphate acyltransferase (COG0204; EC 2.3.1.51): THEIN_RS01320 (WP_013906891.1, 244 aa)
  a 1-acyl-sn-glycero-3-phosphate + an acyl-CoA = a 1,2-diacyl-sn-glycero-3-phosphate + CoA
- CdsA, CDP-diglyceride synthetase (COG0575; EC 2.7.7.41): THEIN_RS11840 (WP_013908677.1, 260 aa)
  a 1,2-diacyl-sn-glycero-3-phosphate + CTP + H(+) = a CDP-1,2-diacyl-sn-glycerol + diphosphate
- Psd, Phosphatidylserine decarboxylase (COG0688; EC 4.1.1.65): THEIN_RS02695 (WP_013907162.1, 221 aa)
  a 1,2-diacyl-sn-glycero-3-phospho-L-serine + H(+) = a 1,2-diacyl-sn-glycero-3-phosphoethanolamine + CO2
- PgsA, Phosphatidylglycerophosphate synthase (COG0558; EC 2.7.8.5): THEIN_RS00635 (WP_013906758.1, 430 aa), THEIN_RS03770 (WP_013907373.1, 196 aa), THEIN_RS04285 (WP_013907467.1, 172 aa), THEIN_RS11505 (WP_013907277.1, 318 aa)
  a CDP-1,2-diacyl-sn-glycerol + sn-glycerol 3-phosphate = a 1,2-diacyl-sn-glycero-3-phospho-(1'-sn-glycero-3'-phosphate) + CMP + H(+)
- PgpA, Phosphatidylglycerophosphatase A (COG1267; EC 3.1.3.27): THEIN_RS04640 (WP_013907532.1, 152 aa)
  a 1,2-diacyl-sn-glycero-3-phospho-(1'-sn-glycero-3'-phosphate) + H2O = a 1,2-diacyl-sn-glycero-3-phospho-(1'-sn-glycerol) + phosphate
- PgpB, Membrane-associated phospholipid phosphatase (COG0671; EC 3.1.3.27): THEIN_RS06025 (WP_013907794.1, 181 aa), THEIN_RS11500 (WP_013907195.1, 198 aa)
  a 1,2-diacyl-sn-glycero-3-phospho-(1'-sn-glycero-3'-phosphate) + H2O = a 1,2-diacyl-sn-glycero-3-phospho-(1'-sn-glycerol) + phosphate
Not found in this genome: PlsB (COG2937), Cls (COG1502)
